Streptococcus pyogenes NCTC13745
================================

Carbohydrate-active enzymes of this genome, by CAZy family (locus or protein name [GenBank protein]).
Taxonomy ID: 1314
Lineage: cellular organisms; Bacteria; Bacillati; Bacillota; Bacilli; Lactobacillales; Streptococcaceae; Streptococcus
Glycoside Hydrolases (GH) in 27 proteins; GlycosylTransferases (GT) in 14 proteins; Polysaccharide Lyases (PL) in 5 proteins; Carbohydrate Esterases (CE) in 2 proteins; Carbohydrate-Binding Modules (CBM) in 5 proteins

GH1 (4): NCTC13745_01129 (Bgla_2) [SQH48189.1]; NCTC13745_01641 (LacG) [SQH48676.1]; NCTC13745_01363 (GmuD) [SQH48420.1]; NCTC13745_00499 (Bgla_1) [SQH47580.1]
GH2 (1): NCTC13745_01355 (LacZ) [SQH48412.1]
GH13 (2): NCTC13745_01683 (DexB) [SQH48716.1]; NCTC13745_01778 (DexS) [SQH48807.1]
GH13+CBM20 (1): NCTC13745_01110 (AmyA) [SQH48170.1]
GH18 (1): NCTC13745_01547 (EndoS) [SQH48589.1]
GH23 (1): NCTC13745_00976 [SQH48039.1]
GH25 (1): NCTC13745_00519 (Amid_1) [SQH47599.1]
GH32 (1): NCTC13745_01549 (ScrB) [SQH48591.1]
GH38 (1): NCTC13745_01367 (MngB) [SQH48424.1]
GH73 (5): NCTC13745_00590 (Lytg_1) [SQH47669.1]; NCTC13745_00778 [SQH47851.1]; NCTC13745_00779 (Mur1.2) [SQH47852.1]; NCTC13745_01272 (Lytg_2) [SQH48330.1]; NCTC13745_01512 (Amid_2) [SQH48554.1]
GH77 (1): NCTC13745_01101 (MalQ) [SQH48161.1]
GH84 (1): NCTC13745_01364 (HyL) [SQH48421.1]
GH88 (1): NCTC13745_00540 (UgL) [SQH47619.1]
GH125 (1): NCTC13745_01366 [SQH48423.1]
GH170 (1): NCTC13745_01128 [SQH48188.1]
GHnc (2): NCTC13745_01839 (IsaA) [SQH48868.1]; NCTC13745_00664 [SQH47742.1]
GT2 (4): NCTC13745_00720 (HyaD) [SQH47796.1]; NCTC13745_00717 (RgpbC) [SQH47793.1]; NCTC13745_00723 [SQH47799.1]; NCTC13745_00452 (YfdH) [SQH47534.1]
GT4 (3): NCTC13745_00716 (RgpaC) [SQH47792.1]; NCTC13745_00458 (YwaG) [SQH47540.1]; NCTC13745_00457 [SQH47539.1]
GT28 (1): NCTC13745_01238 (MurG) [SQH48296.1]
GT35 (1): NCTC13745_01100 (GlgP) [SQH48160.1]
GT51 (3): NCTC13745_01416 (Pbp1A) [SQH48461.1]; NCTC13745_00128 (PbpD) [SQH47221.1]; NCTC13745_01750 (PonA) [SQH48781.1]
GT81 (1): NCTC13745_00479 [SQH47560.1]
GT119 (1): NCTC13745_00525 (FtsW) [SQH47605.1]
PL8 (1): NCTC13745_00867 (HylA) [SQH47936.1]
PL12 (1): NCTC13745_00536 [SQH47615.1]
PL16 (1): NCTC13745_00583 [SQH47662.1]
PLnc (2): NCTC13745_01280 [SQH48338.1]; NCTC13745_00657 [SQH47735.1]
CE4 (1): NCTC13745_01161 (DeadD) [SQH48221.1]
CE9 (1): NCTC13745_01451 (NagA) [SQH48495.1]
CBM34+GH13 (1): NCTC13745_01111 (AmyB) [SQH48171.1]
CBM41+CBM41+CBM48+GH13 (1): NCTC13745_01682 (PulA) [SQH48715.1]
CBM50 (1): NCTC13745_00420 [SQH47502.1]